Fertilization

Organism: Bos taurus
Source: Reactome R-BTA-1187000; GO: single fertilization (GO:0007338)

Inferred computationally, by protein orthology, from the curated human pathway; names of forms and residue numbers follow that pathway's proteins.

Parent pathway: Reproduction
Child pathways:
- Sperm Motility And Taxes (followed by: Interaction With Cumulus Cells And The Zona Pellucida)
- Interaction With Cumulus Cells And The Zona Pellucida
- Acrosome Reaction and Sperm:Oocyte Membrane Binding

PMID: 12479616, 16467268

Participating genes (sub-pathways included) (24): A0A3S5ZP59, ACR, ADAM2, B4GALT1, CATSPER1, CATSPER2, CATSPER3, CATSPER4, CATSPERB, CATSPERD, CD9, E1BC82, F1MJM3, F1MVW0, G3MZT7, HVCN1, IZUMO1, IZUMO3, IZUMO4, LOC509761, OVGP1, ZP2, ZP3, ZP4